Pyruvate metabolism in Enterococcus pseudoavium NBRC 100491
Subsystem of EMBL GEMs Enterococcus pseudoavium NBRC 100491, a genome-scale metabolic model of Enterococcus pseudoavium NBRC 100491. It holds 10 reactions and 15 genes.
The model file names no subsystems; reactions are grouped by the subsystem or pathway that their identifiers have in BiGG, VMH, KEGG or MetaCyc, so a group may be only a fragment of its pathway.

1. Acetate kinase (ACKr), EC 2.7.2.15
   Acetate + ATP ⇌ Acetyl phosphate + ADP  (cytosol)
   Genes: WP_067624064.1 or WP_067626338.1

2. Phosphotransacetylase (PTAr), EC 2.3.1.8
   Acetyl-CoA + Phosphate ⇌ Acetyl phosphate + CoA  (cytosol)
   Genes: WP_067624813.1 or WP_067625364.1

3. Aldose reductase (acetol) (ALR3)
   Acetol + H+ + NADPH → (S)-Propane-1,2-diol + NADP+  (cytosol)
   Genes: WP_067624071.1

4. D-Lactaldehyde NAD+ oxidoreductase (glutathione-formylating) (LALDO)
   Reduced glutathione + D-Lactaldehyde + NAD+ ⇌ H+ + (R)-S-Lactoylglutathione + NADH  (cytosol)

5. Oxaloacetate decarboxylase (OAADC), EC 4.1.1.3
   H+ + Oxaloacetate → CO2 + Pyruvate  (cytosol)
   Genes: WP_067624674.1

6. Pyruvate formate lyase (PFL), EC 2.3.1.54
   CoA + Pyruvate → Acetyl-CoA + Formate  (cytosol)
   Genes: WP_067624215.1 or (WP_067624213.1 and WP_067624215.1) or (WP_067625324.1 and WP_067625333.1) or (WP_067626382.1 and WP_083507521.1)

7. Acetaldehyde dehydrogenase (acetylating) (ACALD), EC 1.2.1.10
   Acetaldehyde + CoA + NAD+ ⇌ Acetyl-CoA + H+ + NADH  (cytosol)
   Genes: WP_067621650.1 or WP_067625361.1

8. Acetaldehyde dehydrogenase (ADHEr)
   Acetyl-CoA + 2 H+ + 2 NADH → CoA + Ethanol + 2 NAD+  (cytosol)
   Genes: WP_067625361.1

9. Alcohol dehydrogenase (ethanol) (ALCD2x), EC 1.1.1.71
   Ethanol + NAD+ ⇌ Acetaldehyde + H+ + NADH  (cytosol)
   Genes: WP_067625361.1

10. Alcohol dehydrogenase  reverse rxn  acetaldehyde   ethanol (ALCD2ir), EC 1.1.1.71
   Acetaldehyde + H+ + NADH → Ethanol + NAD+  (cytosol)
   Genes: WP_067625361.1 or WP_083507500.1

Genes: WP_067621650.1, WP_067625361.1, WP_067624064.1, WP_067626338.1, WP_083507500.1, WP_067624071.1, WP_067624674.1, WP_067624215.1, WP_067624213.1, WP_067625324.1, WP_067625333.1, WP_067626382.1, WP_083507521.1, WP_067624813.1, WP_067625364.1